Histidine biosynthesis in Kordiimonas pumila N18

Genome GCF_015240255.1 (Alphaproteobacteria); 10 of 11 orthologous groups present.

- PrsA, Phosphoribosylpyrophosphate synthetase (COG0462; EC 2.7.6.1): ICL80_RS06220 (WP_228073835.1, 313 aa)
- HisG, ATP phosphoribosyltransferase (COG0040; EC 2.4.2.17): ICL80_RS04705 (WP_194214956.1, 223 aa)
- HisI2, Phosphoribosyl-ATP pyrophosphohydrolase (COG0140; EC 3.6.1.31): ICL80_RS02895 (WP_194214631.1, 108 aa)
- HisI1, Phosphoribosyl-AMP cyclohydrolase (COG0139; EC 3.5.4.19): ICL80_RS16705 (WP_194213862.1, 140 aa)
- HisA, Phosphoribosylformimino-5-aminoimidazole carboxamide ribonucleotide (ProFAR) isomerase (COG0106; EC 5.3.1.16): ICL80_RS02905 (WP_228073782.1, 242 aa)
- HisF, Imidazole glycerol-phosphate, synthase subunit (COG0107; EC 4.3.2.10): ICL80_RS02900 (WP_228073781.1, 254 aa)
- HisH, Imidazole glycerol-phosphate synthase, glutamine amidotransferase subunit (COG0118; EC 4.3.2.10): ICL80_RS02910 (WP_194214632.1, 218 aa)
- HisB2, Imidazole glycerol-phosphate dehydratase (COG0131; EC 4.2.1.19): ICL80_RS02915 (WP_194214633.1, 199 aa)
- HisB1/GmhB, Histidinol phosphatase, HAD superfamily (COG0241; EC 3.1.3.15): ICL80_RS01925 (WP_194214448.1, 179 aa)
- HisD, Histidinol dehydrogenase (COG0141; EC 1.1.1.23): ICL80_RS04700 (WP_194214955.1, 430 aa)
Not found in this genome: HIS2 (COG1387)
